Terpenoid biosynthesis in Apium graveolens

Class: Secondary metabolite biosynthesis. Proteins placed by automatic annotation (unreviewed entries).

Other members. Genes: UCGalT1 (A0A346XR64), AG4045_030739 (A0A6L5B750), AG4045_024009 (A0A6L5BD30)
